Organism: Lonicera japonica
Source: MapMan bin assignment (PLAZA 5.0)

Genes assigned to this bin (1):
- Lj9A448G35

MapMan bin: DNA damage response > DNA damage sensing and signalling > DNA double-strand break response kinase (ATM)
Identifier: 14.1.1
Parent bin: DNA damage response > DNA damage sensing and signalling
